# Amino sugar and nucleotide sugar metabolism - Pseudomonas tussilaginis
KEGG pathway ptus00520
Organism: Pseudomonas tussilaginis (Prokaryotes > Bacteria > other Gammaproteobacteria > Pseudomonas)
The steps and any description are KEGG's general ones. This genome's genes are matched to them by orthology.
Only part of this genome's gene assignments is listed here.
Class: Metabolism > Glycan biosynthesis and metabolism

UDP-MurNAc biosynthesis, Fru-6P => UDP-MurNAc (module M00995, complete in this genome)
(1) D-Fructose 6-phosphate => D-Glucosamine 6-phosphate. L-Glutamine + D-Fructose 6-phosphate <=> L-Glutamate + D-Glucosamine 6-phosphate (R00768, EC 2.6.1.16). Catalysed by glutamine---fructose-6-phosphate transaminase (isomerizing): glmS (QC631_025460).
(2) D-Glucosamine 6-phosphate <=> alpha-D-Glucosamine 1-phosphate. Reaction R02060.
(3) alpha-D-Glucosamine 1-phosphate => N-Acetyl-alpha-D-glucosamine 1-phosphate. Acetyl-CoA + alpha-D-Glucosamine 1-phosphate <=> CoA + N-Acetyl-alpha-D-glucosamine 1-phosphate (R05332, EC 2.3.1.157). Catalysed by bifunctional UDP-N-acetylglucosamine pyrophosphorylase / glucosamine-1-phosphate N-acetyltransferase: glmU (QC631_025470).
(4) N-Acetyl-alpha-D-glucosamine 1-phosphate => UDP-N-acetyl-alpha-D-glucosamine. UTP + N-Acetyl-alpha-D-glucosamine 1-phosphate <=> Diphosphate + UDP-N-acetyl-alpha-D-glucosamine (R00416, EC 2.7.7.23). Catalysed by bifunctional UDP-N-acetylglucosamine pyrophosphorylase / glucosamine-1-phosphate N-acetyltransferase: glmU.
(5) UDP-N-acetyl-alpha-D-glucosamine => UDP-N-acetyl-3-(1-carboxyvinyl)-D-glucosamine. Phosphoenolpyruvate + UDP-N-acetyl-alpha-D-glucosamine <=> UDP-N-acetyl-3-(1-carboxyvinyl)-D-glucosamine + Orthophosphate (R00660, EC 2.5.1.7). Catalysed by UDP-N-acetylglucosamine 1-carboxyvinyltransferase: murA (QC631_020325).
(6) UDP-N-acetyl-3-(1-carboxyvinyl)-D-glucosamine => UDP-N-acetylmuramate. Reaction R03191 or R03192.

UDP-Glc biosynthesis, Glc => UDP-Glc (module M00549, complete in this genome)
(1) alpha-D-Glucose => alpha-D-Glucose 6-phosphate. Reaction R01786 or R02189.
(2) alpha-D-Glucose 6-phosphate <=> D-Glucose 1-phosphate. D-Glucose 1-phosphate <=> alpha-D-Glucose 6-phosphate (R00959, EC 5.4.2.2). Catalysed by phosphoglucomutase: pgm (QC631_010565).
(3) D-Glucose 1-phosphate <=> UDP-glucose. UTP + D-Glucose 1-phosphate <=> Diphosphate + UDP-glucose (R00289, EC 2.7.7.9). Catalysed by UTP--glucose-1-phosphate uridylyltransferase: galU (QC631_014790).

Further reactions
Chitobiose => N-Acetyl-D-glucosamine. Chitobiose + H2O <=> 2 N-Acetyl-D-glucosamine (R00022, EC 3.2.1.52). Catalysed by beta-N-acetylhexosaminidase: nagZ (QC631_007610).

Modules complete in this genome
UDP-Glc biosynthesis, Glc => UDP-Glc (M00549)
UDP-GlcNAc biosynthesis, prokaryotes, Fru-6P => UDP-GlcNAc (M00909)
UDP-MurNAc biosynthesis, Fru-6P => UDP-MurNAc (M00995)
